EMBL GEMs Planktomarina temperata RCA23: Vitamins and Cofactor Biosynthesis
Organism: Planktomarina temperata RCA23
3 reactions and 3 genes.
The model file names no subsystems; reactions are grouped by the subsystem or pathway that their identifiers have in BiGG, VMH, KEGG or MetaCyc, so a group may be only a fragment of its pathway.

1. Acyl Carrier Protein Synthase, EC 3.6.1.-
   Coenzyme A + H2O => 2 H+ + Pantetheine 4'-phosphate + Adenosine 3',5'-bisphosphate  (cytosol)
   Genes: QST88_RS02835 [WP_044051095_1]

2. Oxygen Independent coproporphyrinogen-III oxidase
   2 S-Adenosyl-L-methionine + Coproporphyrinogen III + 2 Nicotinamide adenine dinucleotide phosphate - reduced + 2 Ferredoxin (oxidized form 4:2) => 2 CO2 + 2 5'-Deoxyadenosine + 2 H+ + 2 L-Methionine + 2 Nicotinamide adenine dinucleotide phosphate + Protoporphyrinogen IX + 2 Ferredoxin (reduced form 4:2)  (cytosol)
   Genes: WP_044051082.1

3. Phosphopantothenate-cysteine ligase, EC 6.3.2.5
   D-4'-Phosphopantothenate + CTP + L-Cysteine => N-((R)-4-Phosphopantothenoyl)-L-cysteine + CDP + H+ + Phosphate  (cytosol)
   Genes: WP_044050339.1

Genes: QST88_RS02835, WP_044051082.1, WP_044050339.1